Nicotinate and nicotinamide metabolism - Apodemus sylvaticus (European woodmouse)
KEGG pathway asyl00760
Organism: Apodemus sylvaticus (European woodmouse) (Eukaryotes > Animals > Mammals > Rodents)
Projected from a reference pathway through KEGG orthologs, so not all of it need apply to this organism.
Class: Metabolism > Metabolism of cofactors and vitamins

NAD biosynthesis, aspartate => quinolinate => NAD (module M00115, partly present)
1. L-Aspartate => Iminoaspartate. L-Aspartate + NAD+ <=> Iminoaspartate + NADH + H+ (R07410, EC 1.4.1.21). Catalysed by aspartate dehydrogenase: Aspdh (127682467). Alternatively: L-Aspartate + NADP+ <=> Iminoaspartate + NADPH + H+ (R07407, EC 1.4.1.21). Catalysed by aspartate dehydrogenase: Aspdh.
2. Iminoaspartate => Quinolinate. Reaction R04292. No gene is listed for this step.
3. Quinolinate => Nicotinate D-ribonucleotide. Nicotinate D-ribonucleotide + Diphosphate + CO2 <=> Quinolinate + 5-Phospho-alpha-D-ribose 1-diphosphate (R03348, EC 2.4.2.19). Catalysed by nicotinate-nucleotide pyrophosphorylase (carboxylating): Qprt (127679115).
4. Nicotinate D-ribonucleotide <=> Deamino-NAD+. ATP + Nicotinate D-ribonucleotide <=> Diphosphate + Deamino-NAD+ (R03005, EC 2.7.7.1, 2.7.7.18). Catalysed by nicotinamide mononucleotide adenylyltransferase: Nmnat1 (127681679), Nmnat3 (127688687), Nmnat2 (127697801).
5. Deamino-NAD+ => NAD+. ATP + Deamino-NAD+ + L-Glutamine + H2O <=> AMP + Diphosphate + NAD+ + L-Glutamate (R00257, EC 6.3.5.1). Catalysed by NAD+ synthase (glutamine-hydrolysing): Nadsyn1 (127693589).

Further reactions
  Nicotinate D-ribonucleotide <=> Nicotinate. Nicotinate D-ribonucleotide + Diphosphate + ADP + Orthophosphate <=> Nicotinate + 5-Phospho-alpha-D-ribose 1-diphosphate + ATP + H2O + H+ (R01724, EC 6.3.4.21). Catalysed by nicotinate phosphoribosyltransferase: Naprt (127667865).
  Nicotinate D-ribonucleotide => Nicotinate D-ribonucleoside. Nicotinate D-ribonucleotide + H2O <=> Nicotinate D-ribonucleoside + Orthophosphate (R03346, EC 3.1.3.5). Catalysed by 5'-nucleotidase: 127667027, Nt5c1a (127681231), Nt5c2 (127686298), Nt5c1b (127687470), Nt5m (127693506), Nt5c (127694313); 5'-nucleotidase: Nt5e (127688748).
  Nicotinate D-ribonucleoside <=> Nicotinate. Nicotinate D-ribonucleoside + Orthophosphate <=> Nicotinate + alpha-D-Ribose 1-phosphate + H+ (R02295, EC 2.4.2.1). Catalysed by purine-nucleoside phosphorylase: Pnp (127691639).
  Nicotinate D-ribonucleoside => Nicotinate D-ribonucleotide. Nicotinate D-ribonucleotide + ADP <=> Nicotinate D-ribonucleoside + ATP (R03347, EC 2.7.1.173). Catalysed by nicotinamide/nicotinate riboside kinase: Nmrk2 (127671035), Nmrk1 (127689190).
  Deamino-NAD+ => Nicotinate D-ribonucleotide. Deamino-NAD+ + H2O <=> AMP + Nicotinate D-ribonucleotide (R03004, EC 3.6.1.22, 3.6.1.9). Catalysed by ectonucleotide pyrophosphatase/phosphodiesterase family member 1/3: Enpp3 (127673879), Enpp1 (127673984); NAD+ diphosphatase: Nudt13 (127690476), Nudt12 (127692830).
  NAD+ => Nicotinamide. NAD+ + H2O <=> Nicotinamide + ADP-ribose (R00102, EC 3.2.2.5, 3.2.2.6). Catalysed by ADP-ribosyl cyclase 1: Cd38 (127696054); ADP-ribosyl cyclase 2: Bst1 (127696459); ADP-ribosyltransferase 2 / NAD+ glycohydrolase: 127664680, 127664858, 127664865; NAD(+) hydrolase SARM1: Sarm1 (127694222).
  Nicotinamide => 1-Methylnicotinamide. S-Adenosyl-L-methionine + Nicotinamide + H+ <=> S-Adenosyl-L-homocysteine + 1-Methylnicotinamide (R01269, EC 2.1.1.1). Catalysed by nicotinamide N-methyltransferase: Nnmt (127689917).
  1-Methylnicotinamide => N1-Methyl-4-pyridone-5-carboxamide. 1-Methylnicotinamide + Oxygen + H2O <=> N1-Methyl-4-pyridone-5-carboxamide + Hydrogen peroxide + H+ (R04085, EC 1.2.3.1). Catalysed by aldehyde oxidase: 127692160, 127692162, 127692638.
  1-Methylnicotinamide => N1-Methyl-2-pyridone-5-carboxamide. 1-Methylnicotinamide + Oxygen + H2O <=> N1-Methyl-2-pyridone-5-carboxamide + Hydrogen peroxide + H+ (R08408, EC 1.2.3.1). Catalysed by aldehyde oxidase: 127692160, 127692162, 127692638.
  NAD+ => Nicotinamide D-ribonucleotide. NAD+ + H2O <=> AMP + Nicotinamide D-ribonucleotide (R00103, EC 3.6.1.22, 3.6.1.9). Catalysed by ectonucleotide pyrophosphatase/phosphodiesterase family member 1/3: Enpp3, Enpp1; NAD+ diphosphatase: Nudt13, Nudt12.
  Nicotinamide D-ribonucleotide <=> NAD+. ATP + Nicotinamide D-ribonucleotide <=> Diphosphate + NAD+ (R00137, EC 2.7.7.1, 2.7.7.18). Catalysed by nicotinamide mononucleotide adenylyltransferase: Nmnat1, Nmnat3, Nmnat2.
  NAD+ => NADP+. ATP + NAD+ <=> ADP + NADP+ (R00104, EC 2.7.1.23). Catalysed by NAD+ kinase: Nadk2 (127666522), Nadk (127681769).
  NADP+ => Nicotinamide. NADP+ + Nicotinate <=> Nicotinamide + Nicotinic acid adenine dinucleotide phosphate (R00119, EC 2.4.99.20). Catalysed by ADP-ribosyl cyclase 1: Cd38; ADP-ribosyl cyclase 2: Bst1.
  NAD+ => Nicotinamide. NAD+ + Histone N6-acetyl-L-lysine + H2O <=> Nicotinamide + Histone-L-lysine + O-Acetyl-ADP-ribose + H+ (R10633, EC 2.3.1.286). Catalysed by NAD-dependent protein deacetylase sirtuin 1: Sirt1 (127670175); NAD-dependent protein deacetylase sirtuin 2: Sirt2 (127672321); NAD-dependent protein deacetylase sirtuin 3: Sirt3 (127694493); NAD-dependent protein deacetylase/lipoamidase sirtuin 4: Sirt4 (127673038); NAD-dependent protein deacetylase sirtuin 5: Sirt5 (127664890); NAD-dependent protein deacetylase sirtuin 6: Sirt6 (127670791); NAD-dependent protein deacetylase sirtuin 7: Sirt7 (127695385).
  NAD+ => Nicotinamide. NAD+ + Protein N6-acetyl-L-lysine + H2O <=> Nicotinamide + Protein lysine + O-Acetyl-ADP-ribose + H+ (R10634, EC 2.3.1.286). Catalysed by NAD-dependent protein deacetylase sirtuin 1: Sirt1; NAD-dependent protein deacetylase sirtuin 2: Sirt2; NAD-dependent protein deacetylase sirtuin 3: Sirt3; NAD-dependent protein deacetylase/lipoamidase sirtuin 4: Sirt4; NAD-dependent protein deacetylase sirtuin 5: Sirt5; NAD-dependent protein deacetylase sirtuin 6: Sirt6; NAD-dependent protein deacetylase sirtuin 7: Sirt7.
  NAD+ <=> NADP+. NADPH + NAD+ + H+ <=> NADP+ + NADH + H+ (R13176, EC 7.1.1.1). Catalysed by proton-translocating NAD(P)+ transhydrogenase: Nnt (127666621).
  Nicotinamide D-ribonucleotide <=> Nicotinamide. Nicotinamide D-ribonucleotide + Diphosphate <=> Nicotinamide + 5-Phospho-alpha-D-ribose 1-diphosphate (R01271, EC 2.4.2.12). Catalysed by nicotinamide phosphoribosyltransferase: Nampt (127687392).
  Nicotinamide D-ribonucleotide => Nicotinamide-beta-riboside. Nicotinamide D-ribonucleotide + H2O <=> Nicotinamide-beta-riboside + Orthophosphate (R02323, EC 3.1.3.5). Catalysed by 5'-nucleotidase: 127667027, Nt5c1a, Nt5c2, Nt5c1b, Nt5m, Nt5c; 5'-nucleotidase: Nt5e.
  Nicotinamide-beta-riboside <=> Nicotinamide. Nicotinamide-beta-riboside + Orthophosphate <=> Nicotinamide + alpha-D-Ribose 1-phosphate (R02294, EC 2.4.2.1). Catalysed by purine-nucleoside phosphorylase: Pnp.
  Nicotinamide-beta-riboside => Nicotinamide D-ribonucleotide. ATP + Nicotinamide-beta-riboside <=> ADP + Nicotinamide D-ribonucleotide (R02324, EC 2.7.1.22). Catalysed by nicotinamide/nicotinate riboside kinase: Nmrk2, Nmrk1.

Modules complete in this genome
  NAD biosynthesis, tryptophan => quinolinate => NAD (M00912)
